Organism: Lupinus albus
Source: MapMan bin assignment (PLAZA 5.0)

Genes assigned to this bin (7):
Lalb_Chr01g0003271 Lalb_Chr01g0023871 Lalb_Chr03g0026191 Lalb_Chr04g0261111 Lalb_Chr04g0263571 Lalb_Chr13g0294191 Lalb_Chr25g0281531

MapMan bin: Phytohormone action > jasmonic acid > biosynthesis > 13-lipoxygenase (LOX)
Identifier: 11.7.1.2
Parent bin: Phytohormone action > jasmonic acid > biosynthesis
